A KEGG organism pathway
Organism: Halosimplex litoreum (Prokaryotes > Archaea > Methanobacteriota > Halosimplex)
Projected from a reference pathway through KEGG orthologs, so not all of it need apply to this organism.

Reactions:
- L-Asparagine => L-Aspartate. L-Asparagine + H2O <=> L-Aspartate + Ammonia (R00485, EC 3.5.1.1). Catalysed by L-asparaginase / beta-aspartyl-peptidase: I7X12_10925.
- Dhurrin => (S)-4-Hydroxymandelonitrile. Dhurrin + H2O <=> (S)-4-Hydroxymandelonitrile + beta-D-Glucose (R10035, EC 3.2.1.21). Catalysed by beta-glucosidase: I7X12_00395, I7X12_15035, I7X12_06620.
- Glycine <=> L-Serine. 5,10-Methylenetetrahydrofolate + Glycine + H2O <=> Tetrahydrofolate + L-Serine (R00945, EC 2.1.2.1). Catalysed by glycine hydroxymethyltransferase: I7X12_17385.
- Prunasin => Mandelonitrile. Prunasin + H2O <=> Mandelonitrile + D-Glucose (R02558, EC 3.2.1.21). Catalysed by beta-glucosidase: I7X12_00395, I7X12_15035, I7X12_06620.
- Amygdalin => Prunasin. Prunasin + D-Glucose <=> Amygdalin + H2O (R02985, EC 3.2.1.21). Catalysed by beta-glucosidase: I7X12_00395, I7X12_15035, I7X12_06620.
- Lotaustralin => (2R)-2-Hydroxy-2-methylbutanenitrile. Lotaustralin + H2O <=> (2R)-2-Hydroxy-2-methylbutanenitrile + beta-D-Glucose (R10039, EC 3.2.1.21). Catalysed by beta-glucosidase: I7X12_00395, I7X12_15035, I7X12_06620.
- Linamarin => Acetone cyanohydrin. Linamarin + H2O <=> Acetone cyanohydrin + beta-D-Glucose (R10040, EC 3.2.1.21). Catalysed by beta-glucosidase: I7X12_00395, I7X12_15035, I7X12_06620.

The pathway described above: Cyanoamino acid metabolism - Halosimplex litoreum
KEGG pathway hlt00460
Class: Metabolism > Metabolism of other amino acids
